EMBL GEMs Thalassotalea agarivorans DSM 19706: Methylglyoxal Metabolism
Organism: Thalassotalea agarivorans DSM 19706
4 reactions and 7 genes.
The model file names no subsystems; reactions are grouped by the subsystem or pathway that their identifiers have in BiGG, VMH, KEGG or MetaCyc, so a group may be only a fragment of its pathway.

reaction | equation | compartment | EC | gene rule | PMID
MGSA: Methylglyoxal synthase | Dihydroxyacetone phosphate => Methylglyoxal + Phosphate | cytosol | 4.2.3.3 | WP_093329022.1 or WP_093331282.1 (can also be spontaneous) | -
ALR2: Aldose reductase (methylglyoxal) | H+ + Methylglyoxal + NADPH => Acetol + NADP+ | cytosol | 1.1.1.- | WP_093328418.1 | -
LGTHL: Lactoylglutathione lyase | Reduced glutathione + Methylglyoxal => (R)-S-Lactoylglutathione | cytosol | 4.4.1.5 | WP_093327545.1 or WP_093327739.1 | -
GLYOX: Hydroxyacylglutathione hydrolase | H2O + (R)-S-Lactoylglutathione => Reduced glutathione + H+ + D-Lactate | cytosol | 3.1.2.6 | WP_093328340.1 or WP_093328910.1 | -

Genes: WP_093328418.1, WP_093328340.1, WP_093328910.1, WP_093327545.1, WP_093327739.1, WP_093329022.1, WP_093331282.1